Multi-process regulation > ppGpp (hyperphosphorylated guanylate) signalling > bifunctional ppGpp synthetase and hydrolase (RSH)
Saccharum spontaneum, MapMan bin assignment (PLAZA 5.0)

Identifier: 27.13.2
Parent bin: Multi-process regulation > ppGpp (hyperphosphorylated guanylate) signalling

Genes assigned to this bin (10):
Sspon.02G0013810-4D, Sspon.02G0013810-1A, Sspon.02G0013810-2B, Sspon.02G0003450-1A, Sspon.02G0013810-3C, Sspon.02G0003450-2B, Sspon.06G0005030-1A, Sspon.02G0003450-3C, Sspon.06G0005030-2C, Sspon.02G0003450-1P
